MapMan bin: Protein homeostasis > ubiquitin-proteasome system > 26S proteasome > 19S regulatory particle > ATPase components > regulatory component RPT3
Species: Quercus lobata
Database: MapMan bin assignment (PLAZA 5.0)
Identifier: 19.2.5.2.1.3
Parent bin: Protein homeostasis > ubiquitin-proteasome system > 26S proteasome > 19S regulatory particle > ATPase components

Genes assigned to this bin (1):
- RPT3 (regulatory particle triple-A ATPase 3)
